A KEGG organism pathway
Organism: Nannospalax galili (Upper Galilee mountains blind mole rat) (Eukaryotes > Animals > Mammals > Rodents)
The steps and any description are KEGG's general ones. This genome's genes are matched to them by orthology.

## Interactions and regulation (reference wiring, genes placed by orthology)
  Key: -> activation, -| inhibition, => induced expression, =| repressed expression, --- binding, -+- dissociation, ..> indirect effect, -/- lost interaction, ... state change.
  Elf4/Elf2/Elf1 => Casp7
  Prdx4/Prdx2 -| Xiap
  Xiap -| Casp7; Traf4
  Casp7 -| Btf3l4/Btf3; Lmnb2/Lmnb1; Eif5; Parp1
  Traf4 -> Map3k5
  Map3k5 -> Mapk8/Mapk10/Mapk9 (indirect effect)
  Mapk8/Mapk10/Mapk9 -> Jun (phosphorylation)
  Jun => Dusp10
  Dusp10 -| Mapk8/Mapk10/Mapk9
  Eif2ak3 -> Atf4
  Atf4 -| Xiap (repression)
  Htra2 -| Xiap
  Casp8 -> Casp7
  Egfr -> Kras
  Kras -> Braf
  Braf -> Mapk3/Mapk1
  the complex of Stk3 + Sav1 + Lats2/Lats1 -| Xiap (repression)
  Atm -> Tp63
  Atr -> Tp63
  Traf6 -> the complex of Tab2 + Map3k7
  Map3k7 -> Map2k7 (phosphorylation)
  Map2k7 -> Mapk8/Mapk10/Mapk9 (phosphorylation)

## Genes
  Btf3l4 (103730253): nascent polypeptide-associated complex subunit beta [K01527]
  Btf3 (103738455): nascent polypeptide-associated complex subunit beta [K01527]
  Apaf1 (103733246): apoptotic peptidase activating factor 1 [K02084]
  Bok (103730849): Bcl-2-related ovarian killer protein [K02561]
  Traf6 (103749513): TNF receptor associated factor 6 [K03175; EC 2.3.2.27]
  Eif5 (103727614): translation initiation factor 5 [K03262]
  Prdx4 (103725366): peroxiredoxin 4 [K03386; EC 1.11.1.24]
  Prdx2 (103751882): peroxiredoxin 2 [K03386; EC 1.11.1.24]
  Egfr (103748852): epidermal growth factor receptor [K04361; EC 2.7.10.1]
  Braf (103726107): B-Raf proto-oncogene, serine/threonine kinase [K04365; EC 2.7.11.1]
  Mapk3 (103726390): mitogen-activated protein kinase 3 [K04371; EC 2.7.11.24]
  Mapk1 (103741442): mitogen-activated protein kinase 1 [K04371; EC 2.7.11.24]
  Atf4 (103748563): activating transcription factor 4 [K04374]
  Casp7 (103731752): caspase 7 [K04397; EC 3.4.22.60]
  Casp8 (103738672): caspase 8 [K04398; EC 3.4.22.61]
  Tab2 (103731917): TGF-beta activated kinase 1/MAP3K7 binding protein 2 [K04404]
  Stk3 (103732823): serine/threonine kinase 3 [K04412]
  Map3k5 (103724902): mitogen-activated protein kinase kinase kinase 5 [K04426; EC 2.7.11.25]
  Map3k7 (103739547): mitogen-activated protein kinase kinase kinase 7 [K04427; EC 2.7.11.25]
  Map2k7 (103726522): mitogen-activated protein kinase kinase 7 [K04431; EC 2.7.12.2]
  Mapk8 (103735023): mitogen-activated protein kinase 8 [K04440; EC 2.7.11.24]
  Mapk10 (103748972): mitogen-activated protein kinase 10 [K04440; EC 2.7.11.24]
  Mapk9 (103749366): mitogen-activated protein kinase 9 [K04440; EC 2.7.11.24]
  Jun (103737138): Jun proto-oncogene, AP-1 transcription factor subunit [K04448]
  Xiap (103734850): X-linked inhibitor of apoptosis [K04725; EC 2.3.2.27]
  Aifm1 (103728755): apoptosis inducing factor mitochondria associated 1 [K04727; EC 1.-.-.-]
  Atm (103731335): ATM serine/threonine kinase [K04728; EC 2.7.11.1]
  Tspo2 (103738106): translocator protein 2 [K05770]
  Tspo (103743438): translocator protein [K05770]
  Mfn2 (103747475): mitofusin 2 [K06030; EC 3.6.5.-]
  Atr (103752518): ATR serine/threonine kinase [K06640; EC 2.7.11.1]
  Lmnb2 (103737287): lamin B2 [K07611]
  Lmnb1 (103740405): lamin B1 [K07611]
  Kras (103736717): KRAS proto-oncogene, GTPase [K07827]
  Rhot1 (103746083): mitochondrial Rho GTPase 1 [K07870; EC 3.6.5.-]
  Htra2 (103726986): HtrA serine peptidase 2 [K08669; EC 3.4.21.108]
  103740800: cytochrome c [K08738]
  103751785: cytochrome c [K08738]
  Lats2 (103726714): large tumor suppressor kinase 2 [K08791; EC 2.7.11.1]
  Lats1 (103731913): large tumor suppressor kinase 1 [K08791; EC 2.7.11.1]
  Eif2ak3 (103740131): eukaryotic translation initiation factor 2 alpha kinase 3 [K08860; EC 2.7.11.1]
  Elf4 (103728754): E74 like ETS transcription factor 4 [K09428]
  Elf2 (103742364): E74 like ETS transcription factor 2 [K09428]
  Elf1 (103751302): E74 like ETS transcription factor 1 [K09428]
  Traf4 (103730465): TNF receptor associated factor 4 [K09848]
  Tp63 (103739334): tumor protein p63 [K10149]
  Birc6 (103746755): baculoviral IAP repeat containing 6 [K10586; EC 2.3.2.23]
  Sav1 (103731507): scaffold protein salvador [K16686]
  Dnm1l (103731287): dynamin 1 like [K17065; EC 3.6.5.5]
  Dusp10 (103726280): dual specificity phosphatase 10 [K20216; EC 3.1.3.16, 3.1.3.48]
  Parp1 (103725101): poly(ADP-ribose) polymerase 1 [K24070; EC 2.4.2.30]

The pathway described above: Apoptosis - fly - Nannospalax galili (Upper Galilee mountains blind mole rat)
KEGG pathway ngi04214
Class: Cellular Processes > Cell growth and death
